Isopentenyl diphosphate biosynthesis via DXP pathway in Chlamydomonas eustigma

Class: Isoprenoid biosynthesis. Proteins placed by automatic annotation (unreviewed entries).

Sub-pathway: isopentenyl diphosphate from 1-deoxy-D-xylulose 5-phosphate
Step 1 of 6: 1-deoxy-D-xylulose-5-phosphate reductoisomerase (EC 1.1.1.267). Genes: CEUSTIGMA_g1440.t1 (A0A250WTW5)
  2-C-methyl-D-erythritol 4-phosphate + NADP(+) = 1-deoxy-D-xylulose 5-phosphate + NADPH + H(+) [RHEA:13717]
Step 4 of 6: 2-C-methyl-D-erythritol 2,4-cyclodiphosphate synthase (EC 4.6.1.12). Genes: CEUSTIGMA_g5587.t1 (A0A250X4Y8)
  4-CDP-2-C-methyl-D-erythritol 2-phosphate = 2-C-methyl-D-erythritol 2,4-cyclic diphosphate + CMP [RHEA:23864]
